Mureine biosynthesis in Gemmatimonas aurantiaca T-27

Genome GCF_000010305.1 (Other_Bacteria); 10 of 11 orthologous groups present.

- MurA, UDP-N-acetylglucosamine enolpyruvyl transferase (COG0766; EC 2.5.1.7): GAU_RS07940 (WP_012683040.1, 431 aa)
- MurB, UDP-N-acetylmuramate dehydrogenase (COG0812; 1.3.1.98): GAU_RS00650 (WP_012681618.1, 326 aa)
- MurC, UDP-N-acetylmuramate-alanine ligase (COG0773; EC 6.3.2.8): GAU_RS07300 (WP_012682918.1, 501 aa)
- MurD, UDP-N-acetylmuramoylalanine-D-glutamate ligase (COG0771; EC 6.3.2.9): GAU_RS07285 (WP_156798939.1, 494 aa)
- MurE, UDP-N-acetylmuramyl tripeptide synthase (COG0769; EC 6.3.2.13): GAU_RS07270 (WP_052574301.1, 530 aa)
- MurF, UDP-N-acetylmuramyl pentapeptide synthase (COG0770; EC 6.3.2.10): GAU_RS07275 (WP_012682913.1, 474 aa)
- Rfe, UDP-N-acetylmuramyl pentapeptide phosphotransferase/UDP-N-acetylglucosamine-1-phosphate transferase (COG0472; EC 2.7.8.13): GAU_RS07280 (WP_012682914.1, 380 aa)
- MurG, UDP-N-acetylglucosamine:LPS N-acetylglucosamine transferase (COG0707; EC 2.4.1.227): GAU_RS07295 (WP_041265365.1, 386 aa)
- DdlA, D-alanine-D-alanine ligase (COG1181; EC 6.3.2.4): GAU_RS19860 (WP_015895704.1, 344 aa)
- Alr, Alanine racemase (COG0787; EC 5.1.1.1): GAU_RS07400 (WP_012682938.1, 403 aa)
Not found in this genome: MurI (COG0796)
